L-kynurenine degradation in Paraburkholderia sartisoli

Class: Amino-acid degradation. Proteins placed by automatic annotation (unreviewed entries).

Sub-pathway: L-alanine and anthranilate from L-kynurenine
Step 1 of 1: kynureninase (EC 3.7.1.3). Genes: kynU (SAMN05192564_101411, A0A1H3YRA1)
  3-hydroxy-L-kynurenine + H2O = 3-hydroxyanthranilate + L-alanine + H(+) [RHEA:25143]
  L-kynurenine + H2O = anthranilate + L-alanine + H(+) [RHEA:16813]
